Peptidoglycan biosynthesis in Solibacillus silvestris StLB046

Class: Cell wall biogenesis. Proteins placed by automatic annotation (unreviewed entries).

Member: D-alanine--D-alanine ligase (EC 6.3.2.4). Genes: ddl (SSIL_0408, F2F6D7)
  2 D-alanine + ATP = D-alanyl-D-alanine + ADP + phosphate + H(+) [RHEA:11224]
Member: UDP-N-acetylmuramate dehydrogenase (EC 1.3.1.98). Genes: murB (SSIL_0389, F2F6B8)
  UDP-N-acetyl-alpha-D-muramate + NADP(+) = UDP-N-acetyl-3-O-(1-carboxyvinyl)-alpha-D-glucosamine + NADPH + H(+) [RHEA:12248]
Member: glutamate racemase (EC 5.1.1.3). Genes: murI (SSIL_1266, F2FA23)
  L-glutamate = D-glutamate [RHEA:12813]
Member: UDP-N-acetylmuramoyl-L-alanine--D-glutamate ligase (EC 6.3.2.9). Genes: murD (SSIL_3099, F2F703)
  UDP-N-acetyl-alpha-D-muramoyl-L-alanine + D-glutamate + ATP = UDP-N-acetyl-alpha-D-muramoyl-L-alanyl-D-glutamate + ADP + phosphate + H(+) [RHEA:16429]
Member: UDP-N-acetylglucosamine 1-carboxyvinyltransferase (EC 2.5.1.7). Genes: murA (SSIL_3367, F2F3Z2), murA (SSIL_3395, F2F759)
  phosphoenolpyruvate + UDP-N-acetyl-alpha-D-glucosamine = UDP-N-acetyl-3-O-(1-carboxyvinyl)-alpha-D-glucosamine + phosphate [RHEA:18681]
Member: UDP-N-acetylmuramate--L-alanine ligase (EC 6.3.2.8). Genes: murC (SSIL_1137, F2F8T3)
  UDP-N-acetyl-alpha-D-muramate + L-alanine + ATP = UDP-N-acetyl-alpha-D-muramoyl-L-alanine + ADP + phosphate + H(+) [RHEA:23372]
Member: UDP-N-acetylmuramoyl-tripeptide--D-alanyl-D-alanine ligase (EC 6.3.2.10). Genes: murF (SSIL_0409, F2F6D8)
  D-alanyl-D-alanine + UDP-N-acetyl-alpha-D-muramoyl-L-alanyl-gamma-D-glutamyl-meso-2,6-diaminopimelate + ATP = UDP-N-acetyl-alpha-D-muramoyl-L-alanyl-gamma-D-glutamyl-meso-2,6-diaminopimeloyl-D-alanyl-D-alanine + ADP + phosphate + H(+) [RHEA:28374]
Member: phospho-N-acetylmuramoyl-pentapeptide-transferase (EC 2.7.8.13). Genes: mraY (SSIL_3100, F2F704)
  UDP-N-acetyl-alpha-D-muramoyl-L-alanyl-gamma-D-glutamyl-meso-2,6-diaminopimeloyl-D-alanyl-D-alanine + di-trans,octa-cis-undecaprenyl phosphate = di-trans,octa-cis-undecaprenyl diphospho-N-acetyl-alpha-D-muramoyl-L-alanyl-D-glutamyl-meso-2,6-diaminopimeloyl-D-alanyl-D-alanine + UMP [RHEA:28386]
Member: undecaprenyldiphospho-muramoylpentapeptide beta-N-acetylglucosaminyltransferase (EC 2.4.1.227). Genes: murG (SSIL_2100, F2F4V8)
  di-trans,octa-cis-undecaprenyl diphospho-N-acetyl-alpha-D-muramoyl-L-alanyl-D-glutamyl-meso-2,6-diaminopimeloyl-D-alanyl-D-alanine + UDP-N-acetyl-alpha-D-glucosamine = di-trans,octa-cis-undecaprenyl diphospho-[N-acetyl-alpha-D-glucosaminyl-(1->4)]-N-acetyl-alpha-D-muramoyl-L-alanyl-D-glutamyl-meso-2,6-diaminopimeloyl-D-alanyl-D-alanine + UDP + H(+) [RHEA:31227]
Other members. Genes: amj (SSIL_0868, F2F1F3), SSIL_0096 (F2F246), SSIL_2185 (F2F5S5), murE (SSIL_3124, F2F728), murE (SSIL_3199, F2F857)
